Fatty acid biosynthesis in Crotophaga sulcirostris

Class: Lipid metabolism. Proteins placed by automatic annotation (unreviewed entries).

Member: 3-hydroxyacyl-[acyl-carrier-protein] dehydratase (EC 4.2.1.59); 3-oxoacyl-[acyl-carrier-protein] reductase (EC 1.1.1.100); beta-ketoacyl-[acyl-carrier-protein] synthase I (EC 2.3.1.41); [acyl-carrier-protein] S-malonyltransferase (EC 2.3.1.39); enoyl-[acyl-carrier-protein] reductase (NADPH, Re-specific) (EC 1.3.1.39); enoyl-[acyl-carrier-protein] reductase (EC 1.3.1.104); oleoyl-[acyl-carrier-protein] hydrolase (EC 3.1.2.14); [acyl-carrier-protein] S-acetyltransferase (EC 2.3.1.38). Genes: Fasn (CROSUL_R14666, A0A7K5HVD7)
  a (3R)-hydroxyacyl-[ACP] = a (2E)-enoyl-[ACP] + H2O [RHEA:13097]
  (3R)-hydroxydecanoyl-[ACP] = (2E)-decenoyl-[ACP] + H2O [RHEA:41860]
  a (3R)-hydroxyacyl-[ACP] + NADP(+) = a 3-oxoacyl-[ACP] + NADPH + H(+) [RHEA:17397]
  a fatty acyl-[ACP] + malonyl-[ACP] + H(+) = a 3-oxoacyl-[ACP] + holo-[ACP] + CO2 [RHEA:22836]
  holo-[ACP] + malonyl-CoA = malonyl-[ACP] + CoA [RHEA:41792]
  hexanoyl-[ACP] + malonyl-[ACP] + H(+) = 3-oxooctanoyl-[ACP] + holo-[ACP] + CO2 [RHEA:41836]
  decanoyl-[ACP] + malonyl-[ACP] + H(+) = 3-oxododecanoyl-[ACP] + holo-[ACP] + CO2 [RHEA:41868]
  dodecanoyl-[ACP] + malonyl-[ACP] + H(+) = 3-oxotetradecanoyl-[ACP] + holo-[ACP] + CO2 [RHEA:41884]
  octanoyl-[ACP] + malonyl-[ACP] + H(+) = 3-oxodecanoyl-[ACP] + holo-[ACP] + CO2 [RHEA:41852]
  tetradecanoyl-[ACP] + malonyl-[ACP] + H(+) = 3-oxohexadecanoyl-[ACP] + holo-[ACP] + CO2 [RHEA:41900]
  butanoyl-[ACP] + malonyl-[ACP] + H(+) = 3-oxohexanoyl-[ACP] + holo-[ACP] + CO2 [RHEA:41820]
  a 2,3-saturated acyl-[ACP] + NADP(+) = a (2E)-enoyl-[ACP] + NADPH + H(+) [RHEA:22564]
  (3R)-hydroxyhexadecanoyl-[ACP] = (2E)-hexadecenoyl-[ACP] + H2O [RHEA:41908]
  (3R)-hydroxybutanoyl-[ACP] = (2E)-butenoyl-[ACP] + H2O [RHEA:41808]
  (3R)-hydroxydodecanoyl-[ACP] = (2E)-dodecenoyl-[ACP] + H2O [RHEA:41876]
  3-oxohexanoyl-[ACP] + NADPH + H(+) = (3R)-hydroxyhexanoyl-[ACP] + NADP(+) [RHEA:41824]
  hexadecanoyl-[ACP] + malonyl-[ACP] + H(+) = 3-oxooctadecanoyl-[ACP] + holo-[ACP] + CO2 [RHEA:41916]
  3-oxohexadecanoyl-[ACP] + NADPH + H(+) = (3R)-hydroxyhexadecanoyl-[ACP] + NADP(+) [RHEA:41904]
  (2E)-butenoyl-[ACP] + NADPH + H(+) = butanoyl-[ACP] + NADP(+) [RHEA:41812]
  3-oxooctanoyl-[ACP] + NADPH + H(+) = (3R)-hydroxyoctanoyl-[ACP] + NADP(+) [RHEA:41840]
  (3R)-hydroxytetradecanoyl-[ACP] = (2E)-tetradecenoyl-[ACP] + H2O [RHEA:41892]
  3-oxobutanoyl-[ACP] + NADPH + H(+) = (3R)-hydroxybutanoyl-[ACP] + NADP(+) [RHEA:41804]
  (3R)-hydroxyhexanoyl-[ACP] = (2E)-hexenoyl-[ACP] + H2O [RHEA:41828]
  3-oxodecanoyl-[ACP] + NADPH + H(+) = (3R)-hydroxydecanoyl-[ACP] + NADP(+) [RHEA:41856]
  (3R)-hydroxyoctanoyl-[ACP] = (2E)-octenoyl-[ACP] + H2O [RHEA:41844]
  hexadecanoyl-[ACP] + H2O = hexadecanoate + holo-[ACP] + H(+) [RHEA:41932]
  acetyl-[ACP] + malonyl-[ACP] + H(+) = 3-oxobutanoyl-[ACP] + holo-[ACP] + CO2 [RHEA:41800]
  3-oxotetradecanoyl-[ACP] + NADPH + H(+) = (3R)-hydroxytetradecanoyl-[ACP] + NADP(+) [RHEA:41888]
  tetradecanoyl-[ACP] + H2O = tetradecanoate + holo-[ACP] + H(+) [RHEA:30123]
  3-oxooctadecanoyl-[ACP] + NADPH + H(+) = (3R)-hydroxyoctadecanoyl-[ACP] + NADP(+) [RHEA:41920]
  (2E)-hexenoyl-[ACP] + NADPH + H(+) = hexanoyl-[ACP] + NADP(+) [RHEA:41832]
  (2E)-hexadecenoyl-[ACP] + NADPH + H(+) = hexadecanoyl-[ACP] + NADP(+) [RHEA:41912]
  holo-[ACP] + acetyl-CoA = acetyl-[ACP] + CoA [RHEA:41788]
  3-oxododecanoyl-[ACP] + NADPH + H(+) = (3R)-hydroxydodecanoyl-[ACP] + NADP(+) [RHEA:41872]
  (2E)-decenoyl-[ACP] + NADPH + H(+) = decanoyl-[ACP] + NADP(+) [RHEA:41864]
  (2E)-dodecenoyl-[ACP] + NADPH + H(+) = dodecanoyl-[ACP] + NADP(+) [RHEA:41880]
  (2E)-octadecenoyl-[ACP] + NADPH + H(+) = octadecanoyl-[ACP] + NADP(+) [RHEA:41928]
  (2E)-tetradecenoyl-[ACP] + NADPH + H(+) = tetradecanoyl-[ACP] + NADP(+) [RHEA:41896]
  (2E)-octenoyl-[ACP] + NADPH + H(+) = octanoyl-[ACP] + NADP(+) [RHEA:41848]
  (3R)-hydroxyoctadecanoyl-[ACP] = (2E)-octadecenoyl-[ACP] + H2O [RHEA:41924]
Member: [acyl-carrier-protein] S-malonyltransferase (EC 2.3.1.39). Genes: Mcat (CROSUL_R13819, A0A7K5HMW7)
  holo-[ACP] + malonyl-CoA = malonyl-[ACP] + CoA [RHEA:41792]
Member: very-long-chain (3R)-3-hydroxyacyl-CoA dehydratase (EC 4.2.1.134). Genes: Hacd4 (CROSUL_R05317, A0A7K5HLJ7), Hacd1 (CROSUL_R00824, A0A7K5HNH2), Hacd2 (CROSUL_R13933, A0A7K5HUI0)
  a very-long-chain (3R)-3-hydroxyacyl-CoA = a very-long-chain (2E)-enoyl-CoA + H2O [RHEA:45812]
  (3R)-hydroxyhexadecanoyl-CoA = (2E)-hexadecenoyl-CoA + H2O [RHEA:39159]
